Organism: Actinomadura chibensis. Proteins placed by automatic annotation (unreviewed entries).

Sub-pathway: 5-phospho-alpha-D-ribose 1-diphosphate from D-ribose 5-phosphate (route I)
Step 1 of 1: ribose-phosphate diphosphokinase (EC 2.7.6.1). Genes: prs (FXF69_14660, A0A5D0NPI0)
  D-ribose 5-phosphate + ATP = 5-phospho-alpha-D-ribose 1-diphosphate + AMP + H(+) [RHEA:15609]

Pathway: 5-phospho-alpha-D-ribose 1-diphosphate biosynthesis (metabolic intermediate biosynthesis) in Actinomadura chibensis.
